Path2Models BMID000000141450: Pentose and glucuronate interconversions
Organism: Alteromonas sp. (strain SN2)
6 reactions and 9 genes.
The model assigns no subsystems; reactions are grouped by the KEGG pathway of their KEGG reaction, so a group may be only a fragment of its pathway. Arrows are two-way because the pipeline did not curate directions.

- D-xylulose 5-phosphate(2-) <-> D-ribulose 5-phosphate(2-) in the intracellular. D-Ribulose-5-phosphate 3-epimerase (EC 5.1.3.1), encoded by rpe or MetaCyc_GHV1_3260_MONOMER.
- H(+) + diphosphate(3-) + UDP-D-glucose(2-) <-> H(+) + UTP (3-) + alpha-D-glucose 1-phosphate(2-) in the intracellular. UTP:alpha-D-glucose-1-phosphate uridylyltransferase (EC 2.7.7.9), encoded by galU or MetaCyc_GHV1_2789_MONOMER.
- H2O + UDP-D-glucose(2-) + 2 NAD(+) <-> 3 H(+) + 2 NADH(2-) + UDP-alpha-D-glucuronate(3-) in the intracellular. UDP-glucose:NAD+ 6-oxidoreductase (EC 1.1.1.22), encoded by AMBT_RS18520.
- H(+) + L-arabinopyranose + NADPH <-> NADP(+) + L-arabinitol in the intracellular. L-Arabitol:NADP+ 1-oxidoreductase (EC 1.1.1.21), encoded by MetaCyc_GHV1_4025_MONOMER.
- H2O + NADP(+) + 2,5-dioxopentanoate <-> 2 H(+) + 2-oxoglutarate + NADPH in the intracellular. 2,5-dioxopentanoate:NADP+ 5-oxidoreductase (EC 1.2.1.-, 1.2.1.26, 1.2.1.3), encoded by exaC or AMBT_RS15550.
- H2O + 2-dehydro-3-deoxy-D-gluconate <-> D-mannonate in the intracellular. D-mannonate hydro-lyase (EC 4.2.1.8), encoded by MetaCyc_GHV1_1136_MONOMER.

Genes: rpe, MetaCyc_GHV1_3260_MONOMER, galU, MetaCyc_GHV1_2789_MONOMER, AMBT_RS18520, exaC, AMBT_RS15550, MetaCyc_GHV1_4025_MONOMER, MetaCyc_GHV1_1136_MONOMER